Lipoprotein biosynthesis (N-acyl transfer) in Halpernia frigidisoli

Class: Protein modification. Proteins placed by automatic annotation (unreviewed entries).

Member: apolipoprotein N-acyltransferase (EC 2.3.1.269). Genes: lnt (SAMN05443292_1603, A0A1I3FT19)
  N-terminal S-1,2-diacyl-sn-glyceryl-L-cysteinyl-[lipoprotein] + a glycerophospholipid = N-acyl-S-1,2-diacyl-sn-glyceryl-L-cysteinyl-[lipoprotein] + a 2-acyl-sn-glycero-3-phospholipid + H(+) [RHEA:48228]
